Clusters of the STRING functional association network
Organism: Lechevalieria fradiae

Mixed, incl. Peptidase inhibitor family I36, and LVIVD repeat: SDF95624.1 (NlpC/P60 family protein); SDF95641.1 (Peptidase family M23); SDF95667.1 (Peptidase inhibitor family I36); SDG25987.1 (Peptidase inhibitor family I36); SDG51356.1 (Hypothetical protein); SDH17364.1 (LVIVD repeat-containing protein); SDH17389.1 (Uncharacterized conserved protein, DUF305 family)
Mixed, incl. Lipase, secreted, and Anion:anion antiporter activity: SDG55156.1 (Predicted arabinose efflux permease, MFS family); SDG55180.1 (Hypothetical protein); SDG55197.1 (Secretory lipase); SDG55209.1 (Ca2+:H+ antiporter); SDG55271.1 (Hypothetical protein); SDG55295.1 (Hypothetical protein)
Mixed, incl. MFS/sugar transport protein, and Glycosyl hydrolase family 1: SDG23837.1 (LPXTG-motif cell wall anchor domain-containing protein); SDG23858.1 (Hypothetical protein); SDH62443.1 (Major Facilitator Superfamily protein); SDH62393.1 (Transcriptional regulator, TetR family); SDH62407.1 (Beta-glucosidase)
Mixed, incl. Cellular response to heat, and RDD: SDG07271.1 (Ribosome-associated heat shock protein Hsp15); SDG07293.1 (Transcriptional regulator, TetR family); SDG07305.1 (NADPH:quinone reductase); SDG77869.1 (Hypothetical protein); SDG77884.1 (Uncharacterized membrane protein YckC, RDD family); SDG77968.1 (Hypothetical protein)
Mostly uncharacterized, incl. Ser/Gly rich, Cys interspersed, C-terminal domain, and Domain of unknown function (DUF305): SDF57882.1 (Protein of Unknown function); SDF57901.1 (RNA methyltransferase, TrmH family); SDF57922.1 (Predicted alpha-1,6-mannanase, GH76 family); SDF60667.1 (Hypothetical protein); SDF64762.1 (Hypothetical protein); SDF64797.1 (Antitoxin of toxin-antitoxin, RelE / RelB, TA system); SDF64821.1 (Protein phosphatase 2C); SDF64848.1 (Hypothetical protein); SDF81235.1 (F5/8 type C domain-containing protein); SDF73226.1 (Hypothetical protein); SDF97646.1 (Uncharacterized conserved protein, DUF305 family); SDF97673.1 (Protein of unknown function); SDG56592.1 (Voltage-gated sodium channel); SDG86769.1 (Asparaginase); SDG86817.1 (TIGR04222 domain-containing protein); SDG86841.1 (TIGR04222 domain-containing protein); SDG86855.1 (TIGR04222 domain-containing protein); SDG86880.1 (Hypothetical protein); SDG86894.1 (Hypothetical protein); SDG86914.1 (Serine protease, subtilisin family); SDG87113.1 (MerR HTH family regulatory protein); SDG87138.1 (Hypothetical protein); SDG87147.1 (Protein of unknown function); SDG91780.1 (Hypothetical protein); SDH07136.1 (Mannosyl-glycoprotein endo-beta-N-acetylglucosaminidase); SDH35651.1 (Conserved TM helix); SDH44179.1 (Putative Ca2+/H+ antiporter, TMEM165/GDT1 family); SDH52468.1 (Hypothetical protein); SDH52492.1 (Hypothetical protein); SDH52514.1 (Uncharacterized conserved protein, DUF305 family); SDH52548.1 (Chitin-binding protein); SDH52579.1 (Protein of unknown function)
Mostly uncharacterized, incl. Ser/Gly rich, Cys interspersed, C-terminal domain, and L-asparaginase II: SDF60667.1 (Hypothetical protein); SDF64762.1 (Hypothetical protein); SDF64797.1 (Antitoxin of toxin-antitoxin, RelE / RelB, TA system); SDF64821.1 (Protein phosphatase 2C); SDF64848.1 (Hypothetical protein); SDF81235.1 (F5/8 type C domain-containing protein); SDF73226.1 (Hypothetical protein); SDG56592.1 (Voltage-gated sodium channel); SDG86769.1 (Asparaginase); SDG86817.1 (TIGR04222 domain-containing protein); SDG86841.1 (TIGR04222 domain-containing protein); SDG86855.1 (TIGR04222 domain-containing protein); SDG86880.1 (Hypothetical protein); SDG86894.1 (Hypothetical protein); SDG86914.1 (Serine protease, subtilisin family); SDG91780.1 (Hypothetical protein); SDH07136.1 (Mannosyl-glycoprotein endo-beta-N-acetylglucosaminidase); SDH52468.1 (Hypothetical protein); SDH52492.1 (Hypothetical protein); SDH52514.1 (Uncharacterized conserved protein, DUF305 family); SDH52548.1 (Chitin-binding protein); SDH52579.1 (Protein of unknown function)
Mixed, incl. Ser/Gly rich, Cys interspersed, C-terminal domain, and L-asparaginase II: SDF73226.1 (Hypothetical protein); SDG56592.1 (Voltage-gated sodium channel); SDG86769.1 (Asparaginase); SDG86817.1 (TIGR04222 domain-containing protein); SDG86841.1 (TIGR04222 domain-containing protein); SDG86855.1 (TIGR04222 domain-containing protein); SDG86880.1 (Hypothetical protein); SDG86894.1 (Hypothetical protein); SDG86914.1 (Serine protease, subtilisin family); SDG91780.1 (Hypothetical protein); SDH52468.1 (Hypothetical protein); SDH52492.1 (Hypothetical protein); SDH52514.1 (Uncharacterized conserved protein, DUF305 family); SDH52548.1 (Chitin-binding protein); SDH52579.1 (Protein of unknown function)
Mixed, incl. Ser/Gly rich, Cys interspersed, C-terminal domain, and L-asparaginase II: SDF73226.1 (Hypothetical protein); SDG56592.1 (Voltage-gated sodium channel); SDG86769.1 (Asparaginase); SDG86817.1 (TIGR04222 domain-containing protein); SDG86841.1 (TIGR04222 domain-containing protein); SDG86855.1 (TIGR04222 domain-containing protein); SDG86880.1 (Hypothetical protein); SDG86894.1 (Hypothetical protein); SDG86914.1 (Serine protease, subtilisin family); SDG91780.1 (Hypothetical protein)
Ser/Gly rich, Cys interspersed, C-terminal domain, and Oxidoreductase activity, acting on a sulfur group of donors, quinone or similar compound as acceptor: SDG86817.1 (TIGR04222 domain-containing protein); SDG86841.1 (TIGR04222 domain-containing protein); SDG86855.1 (TIGR04222 domain-containing protein); SDG86880.1 (Hypothetical protein); SDG86894.1 (Hypothetical protein)
Mixed, incl. Bacterial photosynthetic reaction centre, H-chain, C-terminal, and Polysaccharide binding: SDH52468.1 (Hypothetical protein); SDH52492.1 (Hypothetical protein); SDH52514.1 (Uncharacterized conserved protein, DUF305 family); SDH52548.1 (Chitin-binding protein); SDH52579.1 (Protein of unknown function)
Mixed, incl. Protein phosphatase 2C, and Coagulation factor 5/8 C-terminal domain, discoidin domain: SDF60667.1 (Hypothetical protein); SDF64762.1 (Hypothetical protein); SDF64797.1 (Antitoxin of toxin-antitoxin, RelE / RelB, TA system); SDF64821.1 (Protein phosphatase 2C); SDF64848.1 (Hypothetical protein); SDF81235.1 (F5/8 type C domain-containing protein); SDH07136.1 (Mannosyl-glycoprotein endo-beta-N-acetylglucosaminidase)
Mixed, incl. Conserved TM helix, and Glycosyl hydrolase family 76: SDF57882.1 (Protein of Unknown function); SDF57901.1 (RNA methyltransferase, TrmH family); SDF57922.1 (Predicted alpha-1,6-mannanase, GH76 family); SDF97646.1 (Uncharacterized conserved protein, DUF305 family); SDF97673.1 (Protein of unknown function); SDG87113.1 (MerR HTH family regulatory protein); SDG87138.1 (Hypothetical protein); SDG87147.1 (Protein of unknown function); SDH35651.1 (Conserved TM helix); SDH44179.1 (Putative Ca2+/H+ antiporter, TMEM165/GDT1 family)
Mixed, incl. MerR HTH family regulatory protein, and Domain of unknown function (DUF305): SDF97646.1 (Uncharacterized conserved protein, DUF305 family); SDF97673.1 (Protein of unknown function); SDG87113.1 (MerR HTH family regulatory protein); SDG87138.1 (Hypothetical protein); SDG87147.1 (Protein of unknown function)
Mixed, incl. Protein of unknown function DUF6346, and Signal transduction response regulator, C-terminal effector: SDF38116.1 (NAD(P)-dependent dehydrogenase, short-chain alcohol dehydrogenase fami); SDF38139.1 (Regulatory protein, luxR family); SDF42639.1 (DNA-binding transcriptional activator of the SARP family); SDF94581.1 (Hypothetical protein); SDG06388.1 (DNA-binding transcriptional activator of the SARP family); SDG06402.1 (ATP-, maltotriose-and DNA-dependent transcriptional regulator MalT); SDG06503.1 (Major Facilitator Superfamily protein); SDG06542.1 (Acyl carrier protein); SDG06569.1 (Hypothetical protein); SDG06595.1 (3-oxoacyl-[acyl-carrier-protein] synthase-3); SDG06604.1 (HAD-superfamily phosphatase, subfamily IIIC/FkbH-like domain-containin); SDG06624.1 (Acyl carrier protein); SDG07828.1 (Hypothetical protein); SDG07848.1 (Caspase domain-containing protein); SDG08325.1 (Uncharacterized protein, YigZ family); SDG08365.1 (Hypothetical protein); SDG08388.1 (Protein of unknown function); SDG08406.1 (Transcriptional regulator, contains XRE-family HTH domain); SDG08426.1 (Hypothetical protein); SDG04274.1 (Putative DNA-binding domain-containing protein); SDG04291.1 (Conserved DNA-binding protein YbaB); SDG11290.1 (D-ala D-ala ligase C-terminus); SDG04311.1 (Hypothetical protein); SDG04329.1 (Hypothetical protein); SDG04351.1 (Hypothetical protein); SDG25960.1 (Hypothetical protein); SDG25976.1 (Sugar diacid utilization regulator); SDG26919.1 (Hypothetical protein); SDG33321.1 (Membrane protein); SDG44347.1 (Uncharacterized conserved protein, DUF2236 family); SDG55985.1 (Predicted metal-dependent hydrolase, TIM-barrel fold); SDG86170.1 (Uncharacterized protein); SDG86251.1 (Hypothetical protein); SDG86276.1 (Protein kinase domain-containing protein); SDG98409.1 (NADPH:quinone reductase); SDG98438.1 (NIPSNAP protein); SDH08709.1 (Platelet glycoprotein-1b alpha chain); SDH05290.1 (DNA-binding transcriptional regulator, CsgD family); SDH05313.1 (Regulatory protein, luxR family); SDH19720.1 (Predicted ATPase); SDH57653.1 (Hypothetical protein); SDH57679.1 (Hypothetical protein); SDH57706.1 (Hypothetical protein); SDH57725.1 (Conserved DNA-binding protein YbaB); SDH62673.1 (Hypothetical protein)
Mostly uncharacterized, incl. Protein of unknown function DUF6346, and Cyclase activity: SDF42639.1 (DNA-binding transcriptional activator of the SARP family); SDF94581.1 (Hypothetical protein); SDG06388.1 (DNA-binding transcriptional activator of the SARP family); SDG06402.1 (ATP-, maltotriose-and DNA-dependent transcriptional regulator MalT); SDG06503.1 (Major Facilitator Superfamily protein); SDG06542.1 (Acyl carrier protein); SDG06569.1 (Hypothetical protein); SDG06595.1 (3-oxoacyl-[acyl-carrier-protein] synthase-3); SDG06604.1 (HAD-superfamily phosphatase, subfamily IIIC/FkbH-like domain-containin); SDG06624.1 (Acyl carrier protein); SDG07828.1 (Hypothetical protein); SDG07848.1 (Caspase domain-containing protein); SDG08325.1 (Uncharacterized protein, YigZ family); SDG08365.1 (Hypothetical protein); SDG08388.1 (Protein of unknown function); SDG08406.1 (Transcriptional regulator, contains XRE-family HTH domain); SDG08426.1 (Hypothetical protein); SDG04274.1 (Putative DNA-binding domain-containing protein); SDG04291.1 (Conserved DNA-binding protein YbaB); SDG11290.1 (D-ala D-ala ligase C-terminus); SDG04311.1 (Hypothetical protein); SDG04329.1 (Hypothetical protein); SDG04351.1 (Hypothetical protein); SDG26919.1 (Hypothetical protein); SDG33321.1 (Membrane protein); SDG44347.1 (Uncharacterized conserved protein, DUF2236 family); SDG55985.1 (Predicted metal-dependent hydrolase, TIM-barrel fold); SDG86170.1 (Uncharacterized protein); SDG86251.1 (Hypothetical protein); SDG86276.1 (Protein kinase domain-containing protein); SDH08709.1 (Platelet glycoprotein-1b alpha chain); SDH05290.1 (DNA-binding transcriptional regulator, CsgD family); SDH05313.1 (Regulatory protein, luxR family); SDH19720.1 (Predicted ATPase); SDH57653.1 (Hypothetical protein); SDH57679.1 (Hypothetical protein); SDH57706.1 (Hypothetical protein); SDH57725.1 (Conserved DNA-binding protein YbaB); SDH62673.1 (Hypothetical protein)
Mostly uncharacterized, incl. Protein of unknown function DUF6346, and Cyclase activity: SDF42639.1 (DNA-binding transcriptional activator of the SARP family); SDF94581.1 (Hypothetical protein); SDG06388.1 (DNA-binding transcriptional activator of the SARP family); SDG06402.1 (ATP-, maltotriose-and DNA-dependent transcriptional regulator MalT); SDG06503.1 (Major Facilitator Superfamily protein); SDG06542.1 (Acyl carrier protein); SDG06569.1 (Hypothetical protein); SDG06595.1 (3-oxoacyl-[acyl-carrier-protein] synthase-3); SDG06604.1 (HAD-superfamily phosphatase, subfamily IIIC/FkbH-like domain-containin); SDG06624.1 (Acyl carrier protein); SDG07828.1 (Hypothetical protein); SDG07848.1 (Caspase domain-containing protein); SDG04274.1 (Putative DNA-binding domain-containing protein); SDG04291.1 (Conserved DNA-binding protein YbaB); SDG11290.1 (D-ala D-ala ligase C-terminus); SDG04311.1 (Hypothetical protein); SDG04329.1 (Hypothetical protein); SDG04351.1 (Hypothetical protein); SDG26919.1 (Hypothetical protein); SDG33321.1 (Membrane protein); SDG44347.1 (Uncharacterized conserved protein, DUF2236 family); SDG55985.1 (Predicted metal-dependent hydrolase, TIM-barrel fold); SDG86170.1 (Uncharacterized protein); SDG86251.1 (Hypothetical protein); SDG86276.1 (Protein kinase domain-containing protein); SDH08709.1 (Platelet glycoprotein-1b alpha chain); SDH05290.1 (DNA-binding transcriptional regulator, CsgD family); SDH05313.1 (Regulatory protein, luxR family); SDH19720.1 (Predicted ATPase); SDH57653.1 (Hypothetical protein); SDH57679.1 (Hypothetical protein); SDH57706.1 (Hypothetical protein); SDH57725.1 (Conserved DNA-binding protein YbaB); SDH62673.1 (Hypothetical protein)
Mostly uncharacterized, incl. Cyclase activity, and Biosynthesis of ansamycins: SDF42639.1 (DNA-binding transcriptional activator of the SARP family); SDF94581.1 (Hypothetical protein); SDG06388.1 (DNA-binding transcriptional activator of the SARP family); SDG06402.1 (ATP-, maltotriose-and DNA-dependent transcriptional regulator MalT); SDG06503.1 (Major Facilitator Superfamily protein); SDG06542.1 (Acyl carrier protein); SDG06569.1 (Hypothetical protein); SDG06595.1 (3-oxoacyl-[acyl-carrier-protein] synthase-3); SDG06604.1 (HAD-superfamily phosphatase, subfamily IIIC/FkbH-like domain-containin); SDG06624.1 (Acyl carrier protein); SDG07828.1 (Hypothetical protein); SDG07848.1 (Caspase domain-containing protein); SDG11290.1 (D-ala D-ala ligase C-terminus); SDG33321.1 (Membrane protein); SDG44347.1 (Uncharacterized conserved protein, DUF2236 family); SDG55985.1 (Predicted metal-dependent hydrolase, TIM-barrel fold); SDG86170.1 (Uncharacterized protein); SDG86251.1 (Hypothetical protein); SDG86276.1 (Protein kinase domain-containing protein); SDH08709.1 (Platelet glycoprotein-1b alpha chain); SDH05290.1 (DNA-binding transcriptional regulator, CsgD family); SDH05313.1 (Regulatory protein, luxR family); SDH19720.1 (Predicted ATPase); SDH57653.1 (Hypothetical protein); SDH57679.1 (Hypothetical protein); SDH57706.1 (Hypothetical protein); SDH57725.1 (Conserved DNA-binding protein YbaB); SDH62673.1 (Hypothetical protein)
Mostly uncharacterized, incl. Cyclase activity, and Biosynthesis of ansamycins: SDF42639.1 (DNA-binding transcriptional activator of the SARP family); SDF94581.1 (Hypothetical protein); SDG06388.1 (DNA-binding transcriptional activator of the SARP family); SDG06402.1 (ATP-, maltotriose-and DNA-dependent transcriptional regulator MalT); SDG06503.1 (Major Facilitator Superfamily protein); SDG06542.1 (Acyl carrier protein); SDG06569.1 (Hypothetical protein); SDG06595.1 (3-oxoacyl-[acyl-carrier-protein] synthase-3); SDG06604.1 (HAD-superfamily phosphatase, subfamily IIIC/FkbH-like domain-containin); SDG06624.1 (Acyl carrier protein); SDG11290.1 (D-ala D-ala ligase C-terminus); SDG33321.1 (Membrane protein); SDG44347.1 (Uncharacterized conserved protein, DUF2236 family); SDG55985.1 (Predicted metal-dependent hydrolase, TIM-barrel fold); SDG86170.1 (Uncharacterized protein); SDG86251.1 (Hypothetical protein); SDG86276.1 (Protein kinase domain-containing protein); SDH08709.1 (Platelet glycoprotein-1b alpha chain); SDH05290.1 (DNA-binding transcriptional regulator, CsgD family); SDH05313.1 (Regulatory protein, luxR family); SDH19720.1 (Predicted ATPase); SDH62673.1 (Hypothetical protein)
Mixed, incl. Cyclase activity, and Protein kinase domain: SDF42639.1 (DNA-binding transcriptional activator of the SARP family); SDF94581.1 (Hypothetical protein); SDG11290.1 (D-ala D-ala ligase C-terminus); SDG33321.1 (Membrane protein); SDG44347.1 (Uncharacterized conserved protein, DUF2236 family); SDG55985.1 (Predicted metal-dependent hydrolase, TIM-barrel fold); SDG86170.1 (Uncharacterized protein); SDG86251.1 (Hypothetical protein); SDG86276.1 (Protein kinase domain-containing protein); SDH08709.1 (Platelet glycoprotein-1b alpha chain); SDH05290.1 (DNA-binding transcriptional regulator, CsgD family); SDH05313.1 (Regulatory protein, luxR family); SDH19720.1 (Predicted ATPase); SDH62673.1 (Hypothetical protein)
Mixed, incl. Transport accessory protein MmpS, C-terminal, and D-alanine-D-alanine ligase activity: SDF94581.1 (Hypothetical protein); SDG11290.1 (D-ala D-ala ligase C-terminus); SDG33321.1 (Membrane protein); SDH08709.1 (Platelet glycoprotein-1b alpha chain); SDH62673.1 (Hypothetical protein)
Cyclase activity, and 2-amino-3-carboxymuconate-6-semialdehyde decarboxylase: SDF42639.1 (DNA-binding transcriptional activator of the SARP family); SDG55985.1 (Predicted metal-dependent hydrolase, TIM-barrel fold); SDH05290.1 (DNA-binding transcriptional regulator, CsgD family); SDH05313.1 (Regulatory protein, luxR family); SDH19720.1 (Predicted ATPase)
Mixed, incl. FkbH domain, and 3-Oxoacyl-[acyl-carrier-protein (ACP)] synthase III: SDG06542.1 (Acyl carrier protein); SDG06569.1 (Hypothetical protein); SDG06595.1 (3-oxoacyl-[acyl-carrier-protein] synthase-3); SDG06604.1 (HAD-superfamily phosphatase, subfamily IIIC/FkbH-like domain-containin); SDG06624.1 (Acyl carrier protein)
Mixed, incl. Schlafen, AlbA_2 domain, and Protein of unknown function DUF6346: SDG04274.1 (Putative DNA-binding domain-containing protein); SDG04291.1 (Conserved DNA-binding protein YbaB); SDG04311.1 (Hypothetical protein); SDG04329.1 (Hypothetical protein); SDG04351.1 (Hypothetical protein); SDG26919.1 (Hypothetical protein)
Mixed, incl. IrrE N-terminal-like domain, and Protein of unknown function DUF6545: SDG08325.1 (Uncharacterized protein, YigZ family); SDG08365.1 (Hypothetical protein); SDG08388.1 (Protein of unknown function); SDG08406.1 (Transcriptional regulator, contains XRE-family HTH domain); SDG08426.1 (Hypothetical protein)
Mixed, incl. NIPSNAP, and Quinone oxidoreductase/zeta-crystallin, conserved site: SDF38116.1 (NAD(P)-dependent dehydrogenase, short-chain alcohol dehydrogenase fami); SDF38139.1 (Regulatory protein, luxR family); SDG25960.1 (Hypothetical protein); SDG25976.1 (Sugar diacid utilization regulator); SDG98409.1 (NADPH:quinone reductase); SDG98438.1 (NIPSNAP protein)
Mixed, incl. Alkaline shock protein Asp23, and Domain of unknown function DUF6286: SDF82007.1 (Major Facilitator Superfamily protein); SDG71059.1 (Uncharacterized conserved protein YloU, alkaline shock protein (Asp23)); SDG71069.1 (Hypothetical protein); SDG71091.1 (Hypothetical protein); SDG71104.1 (Uncharacterized conserved protein YloU, alkaline shock protein (Asp23)); SDG71121.1 (Hypothetical protein); SDG71139.1 (Hypothetical protein); SDG71160.1 (Membrane protein implicated in regulation of membrane protease activit); SDG71174.1 (Regulator of protease activity HflC, stomatin/prohibitin superfamily); SDH50129.1 (RNA polymerase sigma-70 factor, ECF subfamily); SDH50152.1 (Hypothetical protein); SDH50178.1 (Uncharacterized conserved protein YloU, alkaline shock protein (Asp23)); SDH50207.1 (Hypothetical protein); SDH50220.1 (Uncharacterized conserved protein YloU, alkaline shock protein (Asp23)); SDH50252.1 (Hypothetical protein); SDH50275.1 (Hypothetical protein); SDH50294.1 (Hypothetical protein); SDH50320.1 (Hypothetical protein)
Mixed, incl. Alkaline shock protein Asp23, and Domain of unknown function DUF6286: SDF82007.1 (Major Facilitator Superfamily protein); SDH50129.1 (RNA polymerase sigma-70 factor, ECF subfamily); SDH50152.1 (Hypothetical protein); SDH50178.1 (Uncharacterized conserved protein YloU, alkaline shock protein (Asp23)); SDH50207.1 (Hypothetical protein); SDH50220.1 (Uncharacterized conserved protein YloU, alkaline shock protein (Asp23)); SDH50252.1 (Hypothetical protein); SDH50275.1 (Hypothetical protein); SDH50294.1 (Hypothetical protein); SDH50320.1 (Hypothetical protein)
Biosynthesis of type II polyketide backbone, and Citramalate synthase: SDH51089.1 (Ketoreductase); SDH51385.1 (Act minimal PKS acyl carrier protein); SDH51399.1 (Aromatase); SDH51435.1 (Hypothetical protein); SDH51474.1 (2-isopropylmalate synthase); SDH51519.1 (Act minimal PKS chain-length factor (CLF/KS beta))
Mixed, incl. Domain of unknown function DUF6286, and Alkaline shock protein Asp23: SDH50220.1 (Uncharacterized conserved protein YloU, alkaline shock protein (Asp23)); SDH50252.1 (Hypothetical protein); SDH50275.1 (Hypothetical protein); SDH50294.1 (Hypothetical protein); SDH50320.1 (Hypothetical protein)
Alkaline shock protein Asp23, and Domain of unknown function DUF6286: SDG71059.1 (Uncharacterized conserved protein YloU, alkaline shock protein (Asp23)); SDG71091.1 (Hypothetical protein); SDG71104.1 (Uncharacterized conserved protein YloU, alkaline shock protein (Asp23)); SDG71121.1 (Hypothetical protein); SDG71139.1 (Hypothetical protein)
Mostly uncharacterized, incl. Acetyltransferase (GNAT) domain, and Beta-keto acid cleavage enzyme: SDG11057.1 (Sugar-specific transcriptional regulator TrmB); SDG11081.1 (Uncharacterized conserved protein, DUF849 family); SDG11123.1 (Major Facilitator Superfamily protein); SDG11146.1 (Hypothetical protein); SDG11164.1 (Transmembrane secretion effector); SDG11177.1 (fluoroacetyl-CoA thioesterase); SDG11197.1 (Acyl-CoA dehydrogenase); SDG11251.1 (NAD(P)-dependent dehydrogenase, short-chain alcohol dehydrogenase fami); SDG11270.1 (Hypothetical protein); SDG11309.1 (Methyltransferase domain-containing protein); SDG11329.1 (Hypothetical protein); SDG11346.1 (Predicted metal-dependent peptidase); SDG11362.1 (AAA domain (dynein-related subfamily))
Mixed, incl. Acetyltransferase (GNAT) domain, and Transmembrane secretion effector: SDG11123.1 (Major Facilitator Superfamily protein); SDG11146.1 (Hypothetical protein); SDG11164.1 (Transmembrane secretion effector); SDG11177.1 (fluoroacetyl-CoA thioesterase); SDG11197.1 (Acyl-CoA dehydrogenase)
Mixed, incl. Zinc-dependent metalloprotease, and Pentapeptide repeats (9 copies): SDF62516.1 (DNA-binding transcriptional regulator, ArsR family); SDF56691.1 (Pentapeptide repeat-containing protein); SDF94823.1 (Hypothetical protein); SDG07965.1 (Mycothiol maleylpyruvate isomerase N-terminal domain-containing protei); SDG33258.1 (Methyltransferase domain-containing protein); SDG43236.1 (Snapalysin); SDH07776.1 (Hypothetical protein)
Mixed, incl. Transcriptional regulator, AbiEi antitoxin, and SinI-like, DNA-binding domain: SDF56718.1 (Predicted nucleic acid-binding protein, contains PIN domain); SDF56735.1 (DNA binding domain-containing protein, excisionase family); SDF62999.1 (Transcriptional regulator, AbiEi antitoxin, Type IV TA system); SDF64513.1 (ATP-dependent DNA helicase RecG); SDF88626.1 (Nucleotidyl transferase AbiEii toxin, Type IV TA system); SDF88644.1 (Transcriptional regulator, AbiEi antitoxin, Type IV TA system); SDH40502.1 (DNA binding domain-containing protein, excisionase family)
Mixed, incl. Short chain dehydrogenase, and SMODS and SLOG-associating 2TM effector domain 1: SDG09977.1 (Short chain dehydrogenase); SDG10003.1 (Phosphoglycolate phosphatase, HAD superfamily); SDG10043.1 (Hypothetical protein); SDG10068.1 (Hypothetical protein); SDG10091.1 (Hypothetical protein)
Mixed, incl. Peptidase S51, and Sulfate transmembrane transporter activity: SDG21363.1 (Dipeptidase E); SDG21398.1 (Hypothetical protein); SDG91206.1 (Hypothetical protein); SDG91224.1 (FR47-like protein); SDG91248.1 (CysZ protein)
Mixed, incl. Domain of unknown function DUF397, and FAD-NAD(P)-binding: SDG86041.1 (Protein of unknown function); SDG86059.1 (Protein of unknown function); SDG86081.1 (Protein of unknown function); SDG86091.1 (Protein of unknown function); SDG86119.1 (Protein of unknown function); SDG86136.1 (Helix-turn-helix domain-containing protein); SDG86152.1 (Hypothetical protein); SDG86284.1 (Hypothetical protein); SDG86312.1 (Hypothetical protein); SDG86326.1 (Predicted arabinose efflux permease, MFS family); SDG86346.1 (FAD-NAD(P)-binding)
Domain of unknown function DUF397: SDG86041.1 (Protein of unknown function); SDG86059.1 (Protein of unknown function); SDG86081.1 (Protein of unknown function); SDG86091.1 (Protein of unknown function); SDG86119.1 (Protein of unknown function); SDG86136.1 (Helix-turn-helix domain-containing protein)
